Organism: Aquilegia coerulea
Source: AcoeruleaCyc enzyme list, placed on PMN pathways by enzyme name (computationally predicted pathway/genome database)

Reactions in order:
1. a 2,3,4-saturated fatty acyl-[acp] + a malonyl-[acp] + H+ => a 3-oxoacyl-[acyl-carrier protein] + CO2 + a soluble [acyl-carrier protein] (EC 2.3.1.179, 2.3.1.41)
   no enzyme is linked to this step in the database
2. a 3-oxoacyl-[acyl-carrier protein] + NADPH + H+ => a (3R)-3-hydroxyacyl-[acyl-carrier protein] + NADP+ (EC 1.1.1.100)
   enzyme: 3-oxoacyl-[ACP] reductase, encoded by Aqcoe5G217900, Aqcoe5G372800, Aqcoe7G388600, Aqcoe1G017900
3. a (3R)-3-hydroxyacyl-[acyl-carrier protein] => a trans-2-enoyl-[acyl-carrier protein] + H2O (EC 4.2.1.59)
   enzyme: 3-hydroxyacyl-[acp] dehydratase, encoded by Aqcoe6G061400, Aqcoe3G212500
4. a trans-2-enoyl-[acyl-carrier protein] + NADH + H+ => a 2,3,4-saturated fatty acyl-[acp] + NAD+ (EC 1.3.1.9)
   enzyme: 2,3,4-saturated fatty acyl-[acp]:NAD+ oxidoreductase, encoded by Aqcoe2G260600, Aqcoe2G260300, Aqcoe2G008500, Aqcoe6G203700, Aqcoe2G260800, Aqcoe2G260500, Aqcoe1G003800
5. NADPH + a trans-2-enoyl-[acyl-carrier protein] + H+ => a 2,3,4-saturated fatty acyl-[acp] + NADP+ (EC 1.3.1.10, 1.3.1.104, 1.3.1.39)
   enzyme: 2,3,4-saturated fatty acyl-[acp] dehydrogenase, encoded by Aqcoe3G129000, Aqcoe1G485900
   follows step 3

Genes (15): Aqcoe5G217900, Aqcoe5G372800, Aqcoe7G388600, Aqcoe1G017900, Aqcoe6G061400, Aqcoe3G212500, Aqcoe2G260600, Aqcoe2G260300, Aqcoe2G008500, Aqcoe6G203700, Aqcoe2G260800, Aqcoe2G260500, Aqcoe1G003800, Aqcoe3G129000, Aqcoe1G485900

Pathway name: fatty acid elongation -- saturated

Identifier: FASYN-ELONG-PWY
Pathway class: Fatty Acid Biosynthesis
Linked pathways: an acetoacetyl-[acp] -> fatty acid biosynthesis initiation I
Evidence in the reference record: experimental

Summary (from the reference record of this pathway):
The existence of this pathway in Arabidopsis is supported by literature evidence. The computational assignments of enzymes and genes to the pathway remain to be validated. Condensing enzymes, KAS I and KAS II are responsible for the elongation steps from C4 to C16, and from C16 to C18, respectively.
